Organism: Sorghum bicolor
Source: MapMan bin assignment (PLAZA 5.0)

Genes assigned to this bin (1):
- LOC8085797 (50S ribosomal protein L3-2, chloroplastic)

MapMan bin: Protein biosynthesis > organelle machinery > mitochondrial ribosome > large ribosomal subunit proteome > component mtRPL3
Identifier: 17.7.1.1.4
Parent bin: Protein biosynthesis > organelle machinery > mitochondrial ribosome > large ribosomal subunit proteome
